Isopentenyl diphosphate biosynthesis via mevalonate pathway in Cryobacterium psychrophilum

Class: Isoprenoid biosynthesis. Proteins placed by automatic annotation (unreviewed entries).

Member: hydroxymethylglutaryl-CoA reductase (EC 1.1.1.88). Genes: E3T53_16600 (A0A4Y8KMW6)
  (R)-mevalonate + 2 NAD(+) + CoA = (3S)-3-hydroxy-3-methylglutaryl-CoA + 2 NADH + 2 H(+) [RHEA:14833]
Other members. Genes: E3T53_16605 (A0A4Y8KIZ0)
